Lysine metabolism in Streptomyces griseoplanus NRRL B 3064
Subsystem of EMBL GEMs Streptomyces griseoplanus NRRL B 3064, a genome-scale metabolic model of Streptomyces griseoplanus NRRL B 3064. It holds 6 reactions and 5 genes.
The model file names no subsystems; reactions are grouped by the subsystem or pathway that their identifiers have in BiGG, VMH, KEGG or MetaCyc, so a group may be only a fragment of its pathway.

1. Lysine oxygenase (LYSMO), EC 1.13.12.2
   L-Lysine + O2 => CO2 + H+ + H2O + 5-Aminopentanamide  (cytosol)

2. APENTAMAH, EC 3.5.1.30
   H2O + 5-Aminopentanamide => 5-Aminopentanoate + Ammonia  (cytosol)
   Genes: WP_055588265.1

3. 5-aminopentanoate:2-oxoglutarate aminotransferase (APTNAT), EC 2.6.1.48
   2-Oxoglutarate + 5-Aminopentanoate <=> L-Glutamate + 5-Oxopentanoate  (cytosol)
   Genes: WP_055586318.1

4. Glutarate-semialdehyde:NAD+ oxidoreductase (OXPTNDH), EC 1.2.1.20
   H2O + NAD+ + 5-Oxopentanoate => 2 H+ + NADH + Glutarate  (cytosol)
   Genes: WP_055590721.1

5. Glutaryl-CoA synthetase (GLCOAS), EC 6.2.1.6
   ATP + CoA + Glutarate => ADP + Phosphate + Glutaryl-CoA  (cytosol)

6. Glutaryl-CoA dehydrogenase (citosol) (GLUTCOADHc), EC 1.3.99.7
   FAD + H+ + Glutaryl-CoA => Crotonoyl-CoA + CO2 + FADH2  (cytosol)
   Genes: WP_055587083.1 or WP_055589943.1

Genes: WP_055588265.1, WP_055586318.1, WP_055587083.1, WP_055589943.1, WP_055590721.1